MapMan bin: External stimuli response > carbon dioxide > sensing and signalling > bicarbonate signal transducer (RHC1)
Species: Schrenkiella parvula
Database: MapMan bin assignment (PLAZA 5.0)
Identifier: 26.2.1.1
Parent bin: External stimuli response > carbon dioxide > sensing and signalling

Genes assigned to this bin (1):
- Sp7g20850
